Organism: Neiella marina. Proteins placed by automatic annotation (unreviewed entries).

Member: D-alanine--D-alanine ligase (EC 6.3.2.4). Genes: ddlB (GCM10011369_15330, A0A8J2XNM5)
  2 D-alanine + ATP = D-alanyl-D-alanine + ADP + phosphate + H(+) [RHEA:11224]
Member: UDP-N-acetylmuramate dehydrogenase (EC 1.3.1.98). Genes: murB (GCM10011369_28300, A0A8J2U7L5)
  UDP-N-acetyl-alpha-D-muramate + NADP(+) = UDP-N-acetyl-3-O-(1-carboxyvinyl)-alpha-D-glucosamine + NADPH + H(+) [RHEA:12248]
Member: glutamate racemase (EC 5.1.1.3). Genes: murI (GCM10011369_33710, A0A8J2U9L8)
  L-glutamate = D-glutamate [RHEA:12813]
Member: UDP-N-acetylmuramoyl-L-alanine--D-glutamate ligase (EC 6.3.2.9). Genes: murD (GCM10011369_15290, A0A8J2U4J4)
  UDP-N-acetyl-alpha-D-muramoyl-L-alanine + D-glutamate + ATP = UDP-N-acetyl-alpha-D-muramoyl-L-alanyl-D-glutamate + ADP + phosphate + H(+) [RHEA:16429]
Member: UDP-N-acetylglucosamine 1-carboxyvinyltransferase (EC 2.5.1.7). Genes: murA (GCM10011369_26490, A0A8J2U6W0)
  phosphoenolpyruvate + UDP-N-acetyl-alpha-D-glucosamine = UDP-N-acetyl-3-O-(1-carboxyvinyl)-alpha-D-glucosamine + phosphate [RHEA:18681]
Member: UDP-N-acetylmuramate--L-alanine ligase (EC 6.3.2.8). Genes: murC (GCM10011369_15320, A0A8J2U495)
  UDP-N-acetyl-alpha-D-muramate + L-alanine + ATP = UDP-N-acetyl-alpha-D-muramoyl-L-alanine + ADP + phosphate + H(+) [RHEA:23372]
Member: UDP-N-acetylmuramoyl-L-alanyl-D-glutamate--2,6-diaminopimelate ligase (EC 6.3.2.13). Genes: murE (GCM10011369_15260, A0A8J2U4D8)
  UDP-N-acetyl-alpha-D-muramoyl-L-alanyl-D-glutamate + meso-2,6-diaminopimelate + ATP = UDP-N-acetyl-alpha-D-muramoyl-L-alanyl-gamma-D-glutamyl-meso-2,6-diaminopimelate + ADP + phosphate + H(+) [RHEA:23676]
Member: peptidoglycan glycosyltransferase (EC 2.4.99.28). Genes: GCM10011369_01350 (A0A8J2U1S8), ftsW (GCM10011369_15300, A0A8J2U4H0), mrcB (GCM10011369_15190, A0A8J2XNR7), mrdB (GCM10011369_20740, A0A8J2XPA9)
  [GlcNAc-(1->4)-Mur2Ac(oyl-L-Ala-gamma-D-Glu-L-Lys-D-Ala-D-Ala)](n)-di-trans,octa-cis-undecaprenyl diphosphate + beta-D-GlcNAc-(1->4)-Mur2Ac(oyl-L-Ala-gamma-D-Glu-L-Lys-D-Ala-D-Ala)-di-trans,octa-cis-undecaprenyl diphosphate = [GlcNAc-(1->4)-Mur2Ac(oyl-L-Ala-gamma-D-Glu-L-Lys-D-Ala-D-Ala)](n+1)-di-trans,octa-cis-undecaprenyl diphosphate + di-trans,octa-cis-undecaprenyl diphosphate + H(+) [RHEA:23708]
Member: UDP-N-acetylmuramoyl-tripeptide--D-alanyl-D-alanine ligase (EC 6.3.2.10). Genes: murF (GCM10011369_15270, A0A8J2U496)
  D-alanyl-D-alanine + UDP-N-acetyl-alpha-D-muramoyl-L-alanyl-gamma-D-glutamyl-meso-2,6-diaminopimelate + ATP = UDP-N-acetyl-alpha-D-muramoyl-L-alanyl-gamma-D-glutamyl-meso-2,6-diaminopimeloyl-D-alanyl-D-alanine + ADP + phosphate + H(+) [RHEA:28374]
Member: phospho-N-acetylmuramoyl-pentapeptide-transferase (EC 2.7.8.13). Genes: mraY (GCM10011369_15280, A0A8J2U4B9)
  UDP-N-acetyl-alpha-D-muramoyl-L-alanyl-gamma-D-glutamyl-meso-2,6-diaminopimeloyl-D-alanyl-D-alanine + di-trans,octa-cis-undecaprenyl phosphate = di-trans,octa-cis-undecaprenyl diphospho-N-acetyl-alpha-D-muramoyl-L-alanyl-D-glutamyl-meso-2,6-diaminopimeloyl-D-alanyl-D-alanine + UMP [RHEA:28386]
Member: undecaprenyldiphospho-muramoylpentapeptide beta-N-acetylglucosaminyltransferase (EC 2.4.1.227). Genes: murG (GCM10011369_15310, A0A8J2XNS9)
  di-trans,octa-cis-undecaprenyl diphospho-N-acetyl-alpha-D-muramoyl-L-alanyl-D-glutamyl-meso-2,6-diaminopimeloyl-D-alanyl-D-alanine + UDP-N-acetyl-alpha-D-glucosamine = di-trans,octa-cis-undecaprenyl diphospho-[N-acetyl-alpha-D-glucosaminyl-(1->4)]-N-acetyl-alpha-D-muramoyl-L-alanyl-D-glutamyl-meso-2,6-diaminopimeloyl-D-alanyl-D-alanine + UDP + H(+) [RHEA:31227]
Other members. Genes: GCM10011369_09360 (A0A8J2U398), murJ (GCM10011369_10910, A0A8J2U3I9), ftsI (GCM10011369_15250, A0A8J2U4D2), dacA (GCM10011369_20710, A0A8J2XPB0), mrdA (GCM10011369_20750, A0A8J2XPP2)

Pathway: peptidoglycan biosynthesis (cell wall biogenesis) in Neiella marina.
